A KEGG organism pathway
Organism: Streptomyces koyangensis (Prokaryotes > Bacteria > Actinomycetota > Streptomyces)
The steps and any description are KEGG's general ones. This genome's genes are matched to them by orthology.

## Reactions
- Demethylphosphinothricin => N-Acetyldemethylphosphinothricin. Demethylphosphinothricin + Acetyl-CoA <=> N-Acetyldemethylphosphinothricin + CoA (R08871, EC 2.3.1.183). Catalysed by phosphinothricin acetyltransferase: D0C37_12550.
- L-Phosphinothricin => N-Acetylphosphinothricin. Acetyl-CoA + L-Phosphinothricin <=> CoA + N-Acetylphosphinothricin (R08938, EC 2.3.1.183). Catalysed by phosphinothricin acetyltransferase: D0C37_12550.

Name of this pathway: Phosphonate and phosphinate metabolism - Streptomyces koyangensis
KEGG pathway sky00440
Class: Metabolism > Metabolism of other amino acids

Natural products containing carbon-phosphorous bonds, so-called C-P compounds, are derivatives of phosphonate and phosphinate with substitution of alkyl group for hydrogen of phosphorus-hydrogen bonds. C-P compounds have been found in many organisms, but only protists and bacteria, mostly Actinobacteria, have biosynthetic capacity. A common reaction in the biosynthetic pathway is C-P bond forming reaction from phosphoenolpyruvate (PEP) to phosphonopyruvate (PnPy) catalyzed by PEP phosphomutase. 2-Aminoethylphosphonate (AEP) is the most abundant C-P compound in the natural world. AEP derivatives include phosphonoprotein, phosphonoglycan, and phosphonolipid. Other known C-P compounds are bioactive substances used in medicine (antibiotics) and agriculture (herbicide) such as fosfomycin, FR-33289, rhizocticin, and bialaphos.
